MapMan bin: Vesicle trafficking > post-Golgi trafficking > vesicle tethering > Golgin-mediated tethering
Species: Oryza brachyantha
Database: MapMan bin assignment (PLAZA 5.0)
Identifier: 22.3.4.10
Parent bin: Vesicle trafficking > post-Golgi trafficking > vesicle tethering
Child terms with annotated genes: Vesicle trafficking > post-Golgi trafficking > vesicle tethering > Golgin-mediated tethering > golgin (GRIP) (1); Vesicle trafficking > post-Golgi trafficking > vesicle tethering > Golgin-mediated tethering > golgin (CASP) (1); Vesicle trafficking > post-Golgi trafficking > vesicle tethering > Golgin-mediated tethering > golgin (GC1) (1); Vesicle trafficking > post-Golgi trafficking > vesicle tethering > Golgin-mediated tethering > golgin (GC2) (1); Vesicle trafficking > post-Golgi trafficking > vesicle tethering > Golgin-mediated tethering > golgin (GC3/GC4) (1); Vesicle trafficking > post-Golgi trafficking > vesicle tethering > Golgin-mediated tethering > golgin (GC5/TMF) (1); Vesicle trafficking > post-Golgi trafficking > vesicle tethering > Golgin-mediated tethering > golgin (GC6) (1)

Vesicle trafficking > post-Golgi trafficking > vesicle tethering > Golgin-mediated tethering > golgin (GRIP) (1):
- LOC102705266 (protein GRIP)

Vesicle trafficking > post-Golgi trafficking > vesicle tethering > Golgin-mediated tethering > golgin (CASP) (1):
- OB03G38640

Vesicle trafficking > post-Golgi trafficking > vesicle tethering > Golgin-mediated tethering > golgin (GC1) (1):
- LOC102709424 (golgin-84)

Vesicle trafficking > post-Golgi trafficking > vesicle tethering > Golgin-mediated tethering > golgin (GC2) (1):
OB04G34690

Vesicle trafficking > post-Golgi trafficking > vesicle tethering > Golgin-mediated tethering > golgin (GC3/GC4) (1):
- OB08G21390

Vesicle trafficking > post-Golgi trafficking > vesicle tethering > Golgin-mediated tethering > golgin (GC5/TMF) (1):
- LOC102717899 (golgin candidate 5)

Vesicle trafficking > post-Golgi trafficking > vesicle tethering > Golgin-mediated tethering > golgin (GC6) (1):
- LOC102714246 (golgin candidate 6)
